Organism: Derxia gummosa DSM 723. Proteins placed by automatic annotation (unreviewed entries).

Member: 4-hydroxybenzoate polyprenyltransferase (EC 2.5.1.39). Genes: ubiA (A0A8B6X869)
  all-trans-octaprenyl diphosphate + 4-hydroxybenzoate = 4-hydroxy-3-(all-trans-octaprenyl)benzoate + diphosphate [RHEA:27782]
Member: 2-methoxy-6-polyprenyl-1,4-benzoquinol methylase (EC 2.1.1.201); demethylmenaquinone methyltransferase (EC 2.1.1.163). Genes: ubiE (A0A8B6X5R6)
  a 2-methoxy-6-(all-trans-polyprenyl)benzene-1,4-diol + S-adenosyl-L-methionine = a 5-methoxy-2-methyl-3-(all-trans-polyprenyl)benzene-1,4-diol + S-adenosyl-L-homocysteine + H(+) [RHEA:28286]
  a 2-demethylmenaquinol + S-adenosyl-L-methionine = a menaquinol + S-adenosyl-L-homocysteine + H(+) [RHEA:42640]
Member: 4-hydroxy-3-polyprenylbenzoate decarboxylase (EC 4.1.1.98). Genes: ubiD (A0A8B6X2C8)
  a 4-hydroxy-3-(all-trans-polyprenyl)benzoate + H(+) = a 2-(all-trans-polyprenyl)phenol + CO2 [RHEA:41680]
Member: 3-demethylubiquinol 3-O-methyltransferase (EC 2.1.1.64); 2-polyprenyl-6-hydroxyphenol methylase (EC 2.1.1.222). Genes: ubiG (A0A8B6X322)
  a 3-demethylubiquinol + S-adenosyl-L-methionine = a ubiquinol + S-adenosyl-L-homocysteine + H(+) [RHEA:44380]
  a 3-(all-trans-polyprenyl)benzene-1,2-diol + S-adenosyl-L-methionine = a 2-methoxy-6-(all-trans-polyprenyl)phenol + S-adenosyl-L-homocysteine + H(+) [RHEA:31411]
Member: 3-demethoxyubiquinol 3-hydroxylase (EC 1.14.99.60). Genes: coq7 (A0A8B6X863)
  a 5-methoxy-2-methyl-3-(all-trans-polyprenyl)benzene-1,4-diol + AH2 + O2 = a 3-demethylubiquinol + A + H2O [RHEA:50908]
Other members. Genes: ubiK (A0A8B6X4V4), ubiB (A0A8B6X5Q6), A0A8B6X5U5, A0A8B6XAB0, ubiJ (A0A8B6XAH9)

Pathway: ubiquinone biosynthesis (cofactor biosynthesis) in Derxia gummosa DSM 723.
